# Nucleocytoplasmic transport - Pieris brassicae (large cabbage white)
KEGG pathway pbx03013
Organism: Pieris brassicae (large cabbage white) (Eukaryotes > Animals > Insects > Lepidoptera)
The steps and any description are KEGG's general ones. This genome's genes are matched to them by orthology.
Class: Genetic Information Processing > Translation

Genes
  123713620: aladin-like [K14320]
  123712808: nucleoporin-like protein amo1 isoform X1 [K14321]
  Dbp80 (123715405): DEAD-box helicase Dbp80 [K18655; EC 5.6.2.7]
  Rae1 (123706627): protein Rae1 [K14298]
  lwr (123710386): SUMO-conjugating enzyme UBC9-A [K10577]
  Sumo (123720356): small ubiquitin-related modifier 3 [K12160]
  Nup160 (123708900): nuclear pore complex protein Nup160 homolog [K14303]
  Sec13 (123720683): protein SEC13 homolog [K14004]
  Nup107 (123713684): nuclear pore complex protein Nup107 [K14301]
  Nup44A (123716341): nucleoporin SEH1 [K14299]
  Nup43 (123714541): nucleoporin Nup43 [K14305]
  Nup54 (123706811): probable nucleoporin Nup54 [K14308]
  Nup205 (123707609): nuclear pore complex protein Nup205 [K14310]
  Nup154 (123710906): nuclear pore complex protein Nup154 [K14312]
  123707456: nuclear pore complex protein Nup93-like [K14309]
  Nup35 (123713934): nucleoporin Nup35 [K14313]
  Kr-h2 (123717778): Krueppel homolog 2 [K20724]
  Mgtor (123708210): nucleoprotein TPR [K09291]
  123717382: importin subunit alpha-1-like [K15043]
  Kap-alpha3 (123707067): importin subunit alpha-3 [K23583]
  Kap-alpha1 (123716105): importin subunit alpha-7 [K15042]
  Fs(2)Ket (123712008): importin subunit beta-1 isoform X1 [K14293]
  Tnpo (123716717): transportin-1 isoform X1 [K18752]
  Tnpo-SR (123717064): transportin-3 isoform X1 [K15436]
  Karybeta3 (123717674): importin-5 [K20222]
  msk (123718441): importin-7 [K20223]
  Impbeta11 (123707008): importin-11 isoform X1 [K25201]
  emb (123719493): exportin-1 [K14290]
  Cse1 (123707298): exportin-2 [K18423]
  123713350: exportin-4-like isoform X1 [K25203]
  Ranbp21 (123712026): exportin-5 [K14289]
  ebo (123710171): exportin-6 isoform X1 [K25204]
  Ranbp16 (123717998): exportin-7-B [K18460]
  Ran (123720000): GTP-binding nuclear protein Ran [K07936]
  eEF1alpha1 (123714093): elongation factor 1-alpha [K03231]
  123717818: elongation factor 1-alpha 2 [K03231]
  Cbp80 (123707493): nuclear cap-binding protein subunit 1 [K12882]
  Cbp20 (123717761): nuclear cap-binding protein subunit 2 [K12883]
  Nmd3 (123713296): 60S ribosomal export protein NMD3 [K07562]
  tsu (123715521): RNA-binding protein 8A [K12876]
  mago (123714203): protein mago nashi [K12877]
  eIF4AIII (123720546): eukaryotic initiation factor 4A-III [K13025; EC 5.6.2.7]
  Bin1 (123713590): histone deacetylase complex subunit SAP18 isoform X1 [K14324]
  123709462: RNA-binding protein with serine-rich domain 1-A-like isoform X1 [K14325]
  Pnn (123720391): pinin [K13114]
  Ref1 (123710292): THO complex subunit 4-A [K12881]
  123710324: THO complex subunit 4-like [K12881]
  Upf1 (123706895): regulator of nonsense transcripts 1-like [K14326; EC 5.6.2.5, 5.6.2.3]
  Upf2 (123706966): regulator of nonsense transcripts 2 [K14327]
  sbr (123707865): nuclear RNA export factor 1 [K14284]
  Nxt1 (123716678): NTF2-related export protein [K14285]
  Hel25E (123713041): ATP-dependent RNA helicase WM6 [K12812; EC 5.6.2.7]
  Srrm1 (123706774): serine/arginine repetitive matrix protein 1 isoform X1 [K13171]
  Pym (123709716): partner of Y14 and mago [K14294]
  Hpr1 (123710205): THO complex subunit 1 [K12878]
  tho2 (123715816): THO complex subunit 2 isoform X1 [K12879]
  thoc5 (123709982): THO complex subunit 5 homolog [K13174]
  thoc6 (123720064): THO complex subunit 6 [K13175]
  thoc7 (123713157): THO complex subunit 7 homolog [K13176]
  tex (123714482): THO complex subunit 3 [K12880]
